3-deoxy-D-manno-octulosonate biosynthesis in Trinickia dinghuensis

Class: Carbohydrate biosynthesis. Proteins placed by automatic annotation (unreviewed entries).

Sub-pathway: 3-deoxy-D-manno-octulosonate from D-ribulose 5-phosphate
Step 2 of 3: 3-deoxy-8-phosphooctulonate synthase (EC 2.5.1.55). Genes: kdsA (DWV00_15215, A0A3D8JYK1)
  D-arabinose 5-phosphate + phosphoenolpyruvate + H2O = 3-deoxy-alpha-D-manno-2-octulosonate-8-phosphate + phosphate [RHEA:14053]
